Organism: Pontibacter flavimaris. Proteins placed by automatic annotation (unreviewed entries).

Sub-pathway: ADP-L-glycero-beta-D-manno-heptose from D-glycero-beta-D-manno-heptose 7-phosphate
Step 4 of 4: ADP-glyceromanno-heptose 6-epimerase (EC 5.1.3.20). Genes: hldD (A3841_02655, A0A1Q5PBA4)
  ADP-D-glycero-beta-D-manno-heptose = ADP-L-glycero-beta-D-manno-heptose [RHEA:17577]

Pathway: ADP-L-glycero-beta-D-manno-heptose biosynthesis (nucleotide-sugar biosynthesis) in Pontibacter flavimaris.
